Retinol metabolism in Oxyruncus cristatus

Class: Cofactor metabolism. Proteins placed by automatic annotation (unreviewed entries).

Member: NADP-retinol dehydrogenase (EC 1.1.1.300). Genes: Rdh10 (OXYCRI_R09655, A0A7L0ZXE9)
  all-trans-retinol + NADP(+) = all-trans-retinal + NADPH + H(+) [RHEA:25033]
